Organism: Frankia casuarinae. Proteins placed by automatic annotation (unreviewed entries).

Sub-pathway: menaquinol from 1,4-dihydroxy-2-naphthoate
Step 2 of 2: demethylmenaquinone methyltransferase (EC 2.1.1.163). Genes: menG (Francci3_0535, Q2JFM3)
  a 2-demethylmenaquinol + S-adenosyl-L-methionine = a menaquinol + S-adenosyl-L-homocysteine + H(+) [RHEA:42640]

Not placed at a step:
Member: futalosine hydrolase (EC 3.2.2.26). Genes: mqnB (Francci3_4421, Q2J4M5)
  futalosine + H2O = dehypoxanthine futalosine + hypoxanthine [RHEA:25904]
Member: aminodeoxyfutalosine synthase (EC 2.5.1.120). Genes: mqnE (Francci3_0519, Q2JFN9)
  3-[(1-carboxyvinyl)-oxy]benzoate + S-adenosyl-L-methionine + H2O = 6-amino-6-deoxyfutalosine + hydrogencarbonate + L-methionine + H(+) [RHEA:33075]
Member: cyclic dehypoxanthinyl futalosine synthase (EC 1.21.98.1). Genes: mqnC (Francci3_0533, Q2JFM5)
  dehypoxanthine futalosine + S-adenosyl-L-methionine = cyclic dehypoxanthinylfutalosinate + 5'-deoxyadenosine + L-methionine + H(+) [RHEA:33083]
Member: 5,8-dihydroxy-2-naphthoate synthase (EC 4.1.99.29). Genes: mqnD (Francci3_4422, Q2J4M4)
  cyclic dehypoxanthinylfutalosinate = 1,4-dihydroxy-6-naphthoate + dihydroxyacetone [RHEA:33087]
Member: chorismate dehydratase (EC 4.2.1.151). Genes: mqnA (Francci3_0522, Q2JFN6)
  chorismate = 3-[(1-carboxyvinyl)-oxy]benzoate + H2O [RHEA:40051]

Pathway: menaquinone biosynthesis (quinol/quinone metabolism) in Frankia casuarinae.
